Organism: Neptunomonas concharum. Proteins placed by automatic annotation (unreviewed entries).

Member: pyruvate, water dikinase (EC 2.7.9.2). Genes: ppsA (F0U83_07355, A0A5P1RA98)
  pyruvate + ATP + H2O = phosphoenolpyruvate + AMP + phosphate + 2 H(+) [RHEA:11364]
Member: glucose-6-phosphate isomerase (EC 5.3.1.9). Genes: pgi (F0U83_04345, A0A5P1R8T3)
  alpha-D-glucose 6-phosphate = beta-D-fructose 6-phosphate [RHEA:11816]
Member: triose-phosphate isomerase (EC 5.3.1.1). Genes: tpiA (F0U83_15265, A0A5P1REC7)
  D-glyceraldehyde 3-phosphate = dihydroxyacetone phosphate [RHEA:18585]
Member: phosphoenolpyruvate carboxykinase (ATP) (EC 4.1.1.49). Genes: pckA (F0U83_16095, A0A5P1REP2)
  oxaloacetate + ATP = phosphoenolpyruvate + ADP + CO2 [RHEA:18617]

Pathway: gluconeogenesis (carbohydrate biosynthesis) in Neptunomonas concharum.
